Chromatin organisation > post-translational histone modification > histone acetylation > NuA4 histone acetyltransferase complex > helicase component RVB
Cenchrus purpureus, MapMan bin assignment (PLAZA 5.0)

Identifier: 12.3.1.1.4
Parent bin: Chromatin organisation > post-translational histone modification > histone acetylation > NuA4 histone acetyltransferase complex

Genes assigned to this bin (5):
GWHGAORA049337, GWHGAORA045380, GWHGAORA007891, GWHGAORA047880, GWHGAORA006481
